MapMan bin: Coenzyme metabolism > tetrahydrofolate metabolism > tetrahydrofolate (THF) interconversions > bifunctional 5,10-methylene-THF dehydrogenase and 5,10-methenyl-THF cyclohydrolase
Species: Marchantia polymorpha
Database: MapMan bin assignment (PLAZA 5.0)
Identifier: 7.5.7.2
Parent bin: Coenzyme metabolism > tetrahydrofolate metabolism > tetrahydrofolate (THF) interconversions

Genes assigned to this bin (3):
- Mapoly0012s0185
- Mapoly0060s0017
- Mapoly0040s0061
